beta-Lactam resistance - Glutamicibacter nicotianae
KEGG pathway gnc01501
Organism: Glutamicibacter nicotianae (Prokaryotes > Bacteria > Actinomycetota > Glutamicibacter)
Projected from a reference pathway through KEGG orthologs, so not all of it need apply to this organism.
Class: Human Diseases > Drug resistance: antimicrobial

Interactions and regulation (reference wiring, genes placed by orthology):
  Key: -> activation, -| inhibition, => induced expression, =| repressed expression, --- binding, -+- dissociation, ..> indirect effect, -/- lost interaction, ... state change.
  beta-Lactam antibiotics -| QQS42_10705 [ftsI]
  beta-Lactam antibiotics -> QQS42_05025 [oppA] group (QQS42_05025 [oppA], QQS42_05030 [oppB], QQS42_05035 [oppC], QQS42_05040 [oppF]) (indirect effect)
  beta-Lactam antibiotics -> QQS42_10490 [blaR1]
  QQS42_10490 [blaR1] -| QQS42_10485 [blaI]
  QQS42_05025 [oppA] group -> QQS42_01840 [nagZ] (indirect effect)
  QQS42_01840 [nagZ] -| QQS42_10485 [blaI] (indirect effect)

Genes:
  QQS42_01840: glycoside hydrolase family 3 N-terminal domain-containing protein [K01207; EC 3.2.1.52]
  QQS42_05025: ABC transporter substrate-binding protein [K15580]
  QQS42_05030: ABC transporter permease [K15581]
  QQS42_05035: ABC transporter permease [K15582]
  QQS42_05040: ABC transporter ATP-binding protein [K10823]
  QQS42_10490: M56 family metallopeptidase [K02172]
  QQS42_10485: BlaI/MecI/CopY family transcriptional regulator [K02171]
  QQS42_10705: penicillin-binding protein 2 [K03587; EC 3.4.16.4]
